fatty acid beta-oxidation II (peroxisome) in Franconibacter helveticus
Subsystem of 357240.5 (emmamglass/ProbioticsAndWomensHealth), a genome-scale metabolic model of Franconibacter helveticus. It holds 3 reactions and 2 genes.
The model file names no subsystems; reactions are grouped by the subsystem or pathway that their identifiers have in BiGG, VMH, KEGG or MetaCyc, so a group may be only a fragment of its pathway.
The model names genes by KEGG entries, such as ccon:AFK62_04265. These are probably homologs, not this organism's own genes.

reaction | equation | compartment | EC | gene rule | PMID
Acyl-Coa Oxidase | Myristoyl-CoA + O2 → (2E)-Tetradecenoyl-CoA + H2O2 | cytosol | 1.3.3.6 | ccon:AFK62_04265 or psey:GU243_03785 | -
Acyl-Coa Oxidase | O2 + Palmitoyl-CoA → (2E)-Hexadecenoyl-CoA + H2O2 | cytosol | 1.3.3.6 | ccon:AFK62_04265 or psey:GU243_03785 | -
Acyl-Coa Oxidase | Hexanoyl-CoA + O2 → (2E)-Hexenoyl-CoA + H2O2 | cytosol | 1.3.3.6 | ccon:AFK62_04265 or psey:GU243_03785 | -

Genes: ccon:AFK62_04265, psey:GU243_03785